Organism: Cribrihabitans marinus. Proteins placed by automatic annotation (unreviewed entries).

Sub-pathway: IMP from hypoxanthine
Step 1 of 1: hypoxanthine phosphoribosyltransferase (EC 2.4.2.8). Genes: SAMN05444007_103242 (A0A1H6VX00)
  IMP + diphosphate = hypoxanthine + 5-phospho-alpha-D-ribose 1-diphosphate [RHEA:17973]
  GMP + diphosphate = guanine + 5-phospho-alpha-D-ribose 1-diphosphate [RHEA:25424]

Pathway: IMP biosynthesis via salvage pathway (purine metabolism) in Cribrihabitans marinus.
